Organism: Gluconacetobacter tumulicola. Proteins placed by automatic annotation (unreviewed entries).

Sub-pathway: AMP from IMP
Step 1 of 2: adenylosuccinate synthase (EC 6.3.4.4). Genes: purA (HLH29_08740, A0A7W4JDK4)
  IMP + L-aspartate + GTP = N(6)-(1,2-dicarboxyethyl)-AMP + GDP + phosphate + 2 H(+) [RHEA:15753]
Step 2 of 2: adenylosuccinate lyase (EC 4.3.2.2). Genes: HLH29_02750 (A0A7W4JBD5)
  (2S)-2-[5-amino-1-(5-phospho-beta-D-ribosyl)imidazole-4-carboxamido]succinate = 5-amino-1-(5-phospho-beta-D-ribosyl)imidazole-4-carboxamide + fumarate [RHEA:23920]
  N(6)-(1,2-dicarboxyethyl)-AMP = fumarate + AMP [RHEA:16853]

Pathway: AMP biosynthesis via de novo pathway (purine metabolism) in Gluconacetobacter tumulicola.
